Histidine metabolism in Thalassospira australica NP3b2
Subsystem of EMBL GEMs Thalassospira australica NP3b2, a genome-scale metabolic model of Thalassospira australica NP3b2. It holds 15 reactions and 19 genes.
The model file names no subsystems; reactions are grouped by the subsystem or pathway that their identifiers have in BiGG, VMH, KEGG or MetaCyc, so a group may be only a fragment of its pathway.

- Allantoate + H2O ⇌ (-)-Ureidoglycolate + Urea in the cytosol. Allantoate amidinohydrolase  reversible (EC 3.5.3.4), encoded by WP_033070531.1.
- H2O + L-Histidinol phosphate → L-Histidinol + Phosphate in the cytosol. Histidinol-phosphatase (EC 3.1.3.15), encoded by WP_033067382.1.
- H2O + L-Histidinol + 2 Nicotinamide adenine dinucleotide → 3 H+ + L-Histidine + 2 Nicotinamide adenine dinucleotide - reduced in the cytosol. Histidinol dehydrogenase (EC 1.1.1.23), encoded by WP_033068467.1.
- L-Histidine → Ammonium + Urocanate in the cytosol. Histidase r (EC 4.3.1.3), encoded by WP_033066917.1 or WP_033069053.1.
- H2O + Urocanate → 4-Imidazolone-5-propanoate in the cytosol. Urocanase (EC 4.2.1.49), encoded by WP_033066915.1.
- H2O + 4-Imidazolone-5-propanoate → H+ + N-Formimidoyl-L-glutamate in the cytosol. Imidazolonepropionase (EC 3.5.2.7), encoded by WP_033066918.1.
- 2 H+ + H2O + N-Formimidoyl-L-glutamate → Ammonia + N-Formyl-L-glutamate in the cytosol. FORGLUIH (EC 3.5.3.13), encoded by WP_033066919.1.
- H2O + N-Formyl-L-glutamate → Formate + L-Glutamate + 2 H+ in the cytosol. N-Formyl-L-glutamate amidohydrolase (EC 3.5.1.68), encoded by WP_033066916.1.
- ATP + Alpha-D-Ribose 5-phosphate ⇌ AMP + H+ + 5-Phospho-alpha-D-ribose 1-diphosphate in the cytosol. Phosphoribosylpyrophosphate synthetase (EC 2.7.6.1), encoded by WP_033068316.1.
- ATP + 5-Phospho-alpha-D-ribose 1-diphosphate → Diphosphate + 1-(5-Phosphoribosyl)-ATP in the cytosol. ATP phosphoribosyltransferase (EC 2.4.2.17), encoded by WP_033068468.1.
- H2O + 1-(5-Phosphoribosyl)-ATP → H+ + Diphosphate + 1-(5-Phosphoribosyl)-AMP in the cytosol. Phosphoribosyl-ATP pyrophosphatase (EC 3.6.1.31), encoded by WP_033069470.1 or WP_033070270.1.
- H2O + 1-(5-Phosphoribosyl)-AMP → 1-(5-Phosphoribosyl)-5-[(5-phosphoribosylamino)methylideneamino]imidazole-4-carboxamide in the cytosol. Phosphoribosyl-AMP cyclohydrolase (EC 3.5.4.19), encoded by WP_033069470.1 or WP_033070270.1.
- 1-(5-Phosphoribosyl)-5-[(5-phosphoribosylamino)methylideneamino]imidazole-4-carboxamide ⇌ 5-[(5-phospho-1-deoxyribulos-1-ylamino)methylideneamino]-1-(5-phosphoribosyl)imidazole-4-carboxamide in the cytosol. 1-(5-phosphoribosyl)-5-[(5-phosphoribosylamino)methylideneamino)imidazole-4-carboxamide isomerase (EC 5.3.1.16), encoded by WP_033070268.1.
- L-Glutamine + 5-[(5-phospho-1-deoxyribulos-1-ylamino)methylideneamino]-1-(5-phosphoribosyl)imidazole-4-carboxamide → 5-Amino-1-(5-Phospho-D-ribosyl)imidazole-4-carboxamide + D-erythro-1-(Imidazol-4-yl)glycerol 3-phosphate + L-Glutamate + H+ in the cytosol. Imidazole-glycerol-3-phosphate synthase (EC 4.1.3.-), encoded by WP_033068657.1 or (WP_033068640.1 and WP_033070269.1) or (WP_033068656.1 and WP_033070269.1).
- D-erythro-1-(Imidazol-4-yl)glycerol 3-phosphate → H2O + 3-(Imidazol-4-yl)-2-oxopropyl phosphate in the cytosol. Imidazoleglycerol-phosphate dehydratase (EC 4.2.1.19), encoded by WP_033070264.1.